Organism: Spirodela polyrhiza
Source: MapMan bin assignment (MapMan store resource 545)

Genes assigned to this bin (2):
- spipo6g0063600
- spipo22g0029700

MapMan bin: Protein homeostasis > ubiquitin-proteasome system > ubiquitin-fold protein conjugation > ubiquitin conjugation (ubiquitylation) > ubiquitin-activating E1 protein (UBA)
Identifier: 19.2.2.1.2
Parent bin: Protein homeostasis > ubiquitin-proteasome system > ubiquitin-fold protein conjugation > ubiquitin conjugation (ubiquitylation)
